Cellular respiration > oxidative phosphorylation > cytochrome c reductase complex > component QCR10
Allium sativum, MapMan bin assignment (PLAZA 5.0)

Identifier: 2.4.3.9
Parent bin: Cellular respiration > oxidative phosphorylation > cytochrome c reductase complex

Genes assigned to this bin (2):
- Asa5G02602
- Asa7G06239
